formaldehyde oxidation VII (THF pathway)

Organism: Rosa chinensis
Source: RchinensisCyc enzyme list, placed on PMN pathways by enzyme name (computationally predicted pathway/genome database)

Reaction steps:
1. formaldehyde + a tetrahydrofolate => a 5,10-methylenetetrahydrofolate + H2O (EC 2.1.2; RXN-2881; spontaneous)
2. a 5,10-methylenetetrahydrofolate + NADP+ <=> a 5,10-methenyltetrahydrofolate + NADPH (EC 1.5.1.5; METHYLENETHFDEHYDROG-NADP-RXN)
   enzyme: methylenetetrahydrofolate dehydrogenase, encoded by RcHm_v2.0_Chr2g0084241, RcHm_v2.0_Chr3g0459301, RcHm_v2.0_Chr6g0293401, RcHm_v2.0_Chr1g0353731, RcHm_v2.0_Chr3g0491571, RcHm_v2.0_Chr3g0495451
3. a 5,10-methenyltetrahydrofolate + H2O <=> an N10-formyltetrahydrofolate + H+ (EC 3.5.4.9; METHENYLTHFCYCLOHYDRO-RXN)
   enzyme: methenyltetrahydrofolate cyclohydrolase, encoded by RcHm_v2.0_Chr2g0084241, RcHm_v2.0_Chr3g0459301, RcHm_v2.0_Chr6g0293401, RcHm_v2.0_Chr1g0353731, RcHm_v2.0_Chr3g0491571, RcHm_v2.0_Chr3g0495451
4. an N10-formyltetrahydrofolate + H2O => a tetrahydrofolate + formate + H+ (EC 3.5.1.10; FORMYLTHFDEFORMYL-RXN)
   enzyme: formyltetrahydrofolate deformylase, encoded by RcHm_v2.0_Chr7g0203621

Genes (7): RcHm_v2.0_Chr2g0084241, RcHm_v2.0_Chr3g0459301, RcHm_v2.0_Chr6g0293401, RcHm_v2.0_Chr1g0353731, RcHm_v2.0_Chr3g0491571, RcHm_v2.0_Chr3g0495451, RcHm_v2.0_Chr7g0203621

Identifier: PWY-7909
Pathway class: Formaldehyde Oxidation
Linked pathways: formate -> formate assimilation into 5,10-methylenetetrahydrofolate -> formate oxidation to CO2
Evidence in the reference record: computational
